Glycerophospholipid metabolism in Jeotgalibaca arthritidis

Class: Membrane lipid metabolism. Proteins placed by automatic annotation (unreviewed entries).

Member: glycerol-3-phosphate dehydrogenase [NAD(P)(+)] (EC 1.1.1.94); glycerol-3-phosphate dehydrogenase (NAD(+)) (EC 1.1.1.8). Genes: gpsA (G7057_07145, A0A6G7KAF0)
  sn-glycerol 3-phosphate + NAD(+) = dihydroxyacetone phosphate + NADH + H(+) [RHEA:11092]
  sn-glycerol 3-phosphate + NADP(+) = dihydroxyacetone phosphate + NADPH + H(+) [RHEA:11096]
